Tetrahydrofolate biosynthesis in Clostridium luticellarii

Class: Cofactor biosynthesis. Proteins placed by automatic annotation (unreviewed entries).

Sub-pathway: 2-amino-4-hydroxy-6-hydroxymethyl-7,8-dihydropteridine diphosphate from 7,8-dihydroneopterin triphosphate
Step 4 of 4: 2-amino-4-hydroxy-6-hydroxymethyldihydropteridine diphosphokinase (EC 2.7.6.3); dihydroneopterin aldolase (EC 4.1.2.25). Genes: sulD (CLLU_20600, A0A2T0BM26)
  6-hydroxymethyl-7,8-dihydropterin + ATP = (7,8-dihydropterin-6-yl)methyl diphosphate + AMP + H(+) [RHEA:11412]
  7,8-dihydroneopterin = 6-hydroxymethyl-7,8-dihydropterin + glycolaldehyde [RHEA:10540]

Sub-pathway: 7,8-dihydrofolate from 2-amino-4-hydroxy-6-hydroxymethyl-7,8-dihydropteridine diphosphate and 4-aminobenzoate
Step 1 of 2: dihydropteroate synthase (EC 2.5.1.15). Genes: folP (CLLU_20630, A0A2T0BM25)
  (7,8-dihydropterin-6-yl)methyl diphosphate + 4-aminobenzoate = 7,8-dihydropteroate + diphosphate [RHEA:19949]

Sub-pathway: 5,6,7,8-tetrahydrofolate from 7,8-dihydrofolate
Step 1 of 1: dihydrofolate reductase (EC 1.5.1.3). Genes: dfrA (CLLU_19540, A0A2T0BME1)
  (6S)-5,6,7,8-tetrahydrofolate + NADP(+) = 7,8-dihydrofolate + NADPH + H(+) [RHEA:15009]
